A KEGG organism pathway
Organism: Rothia aeria (Prokaryotes > Bacteria > Actinomycetota > Rothia)
Genes are placed on KEGG's reference pathway by orthology. The organism may not use every step.

[Reactions]
* Nicotinate D-ribonucleotide <=> Deamino-NAD+. ATP + Nicotinate D-ribonucleotide <=> Diphosphate + Deamino-NAD+ (R03005, EC 2.7.7.18). Catalysed by nicotinate-nucleotide adenylyltransferase: RA11412_1997.
* Deamino-NAD+ => NAD+. ATP + Deamino-NAD+ + Ammonia <=> AMP + Diphosphate + NAD+ (R00189, EC 6.3.1.5). Catalysed by NAD+ synthase: RA11412_0273.
* Succinate semialdehyde => Succinate. Succinate semialdehyde + NAD+ + H2O <=> Succinate + NADH + H+ (R00713, EC 1.2.1.16). Catalysed by succinate-semialdehyde dehydrogenase / glutarate-semialdehyde dehydrogenase: RA11412_1823.
* Succinate semialdehyde => Succinate. Succinate semialdehyde + NADP+ + H2O <=> Succinate + NADPH + H+ (R00714, EC 1.2.1.16, 1.2.1.79). Catalysed by succinate-semialdehyde dehydrogenase / glutarate-semialdehyde dehydrogenase: RA11412_1823.
* Nicotinate D-ribonucleotide <=> Nicotinate. Nicotinate D-ribonucleotide + Diphosphate + ADP + Orthophosphate <=> Nicotinate + 5-Phospho-alpha-D-ribose 1-diphosphate + ATP + H2O + H+ (R01724, EC 6.3.4.21). Catalysed by nicotinate phosphoribosyltransferase: RA11412_1504.
* Deamino-NAD+ => Nicotinate D-ribonucleotide. Deamino-NAD+ + H2O <=> AMP + Nicotinate D-ribonucleotide (R03004, EC 3.6.1.22). Catalysed by NAD+ diphosphatase: RA11412_2395.
* Nicotinamide => Nicotinate. Nicotinamide + H2O <=> Nicotinate + Ammonia (R01268, EC 3.5.1.19). Catalysed by nicotinamidase/pyrazinamidase: RA11412_1503.
* NAD+ => Nicotinamide D-ribonucleotide. NAD+ + H2O <=> AMP + Nicotinamide D-ribonucleotide (R00103, EC 3.6.1.22). Catalysed by NAD+ diphosphatase: RA11412_2395.
* Nicotinamide D-ribonucleotide <=> NAD+. ATP + Nicotinamide D-ribonucleotide <=> Diphosphate + NAD+ (R00137, EC 2.7.7.18). Catalysed by nicotinate-nucleotide adenylyltransferase: RA11412_1997.
* NAD+ => NADP+. ATP + NAD+ <=> ADP + NADP+ (R00104, EC 2.7.1.23). Catalysed by NAD+ kinase: RA11412_1328.
* Nicotinamide D-ribonucleotide => Nicotinate D-ribonucleotide. Nicotinamide D-ribonucleotide + H2O <=> Nicotinate D-ribonucleotide + Ammonia (R02322, EC 3.5.1.42). Catalysed by nicotinamide-nucleotide amidase: RA11412_1267.

This pathway is Nicotinate and nicotinamide metabolism - Rothia aeria.
KEGG pathway raj00760
Class: Metabolism > Metabolism of cofactors and vitamins
